Biotin biosynthesis in Kordia SMS9

Genome GCF_003352465.1 (Bacteroidota); 7 of 8 orthologous groups present.

- UbiE, Ubiquinone/menaquinone biosynthesis C-methylase UbiE/MenG (COG2226): KORDIASMS9_RS01565 (WP_114901157.1, 198 aa), KORDIASMS9_RS02705 (WP_114901358.1, 322 aa), KORDIASMS9_RS03660 (WP_114901536.1, 307 aa), KORDIASMS9_RS08110 (WP_114902363.1, 249 aa), KORDIASMS9_RS08120 (WP_114902365.1, 261 aa), KORDIASMS9_RS10360 (WP_114905206.1, 242 aa), KORDIASMS9_RS10530 (WP_114902806.1, 255 aa), KORDIASMS9_RS13490 (WP_114903338.1, 253 aa)
- CypX, Cytochrome P450 (COG2124; EC 1.14.14.46): KORDIASMS9_RS08315 (WP_114902401.1, 445 aa)
  a C2-C8-saturated long-chain fatty acyl-[ACP] + 2 reduced [flavodoxin] + 3 O2 = 6-carboxyhexanoyl-[ACP] + a fatty aldehyde + 2 oxidized [flavodoxin] + 3 H2O + 3 H(+)
- BioF, 7-keto-8-aminopelargonate synthetase (COG0156; EC 2.3.1.47): KORDIASMS9_RS03480 (WP_114901503.1, 378 aa), KORDIASMS9_RS04845 (WP_114901760.1, 397 aa), KORDIASMS9_RS15780 (WP_114903764.1, 1193 aa), KORDIASMS9_RS20370 (WP_114904625.1, 419 aa)
  6-carboxyhexanoyl-[ACP] + L-alanine + H(+) = (8S)-8-amino-7-oxononanoate + holo-[ACP] + CO2
- BioA, Adenosylmethionine-8-amino-7-oxononanoate aminotransferase (COG0161; EC 2.6.1.62): KORDIASMS9_RS03465 (WP_114901500.1, 421 aa), KORDIASMS9_RS14205 (WP_114903474.1, 451 aa)
  (8S)-8-amino-7-oxononanoate + S-adenosyl-L-methionine = S-adenosyl-4-methylsulfanyl-2-oxobutanoate + (7R,8S)-7,8-diammoniononanoate
- BioD, Dethiobiotin synthetase (COG0132; EC 6.3.3.3): KORDIASMS9_RS03470 (WP_114901501.1, 203 aa)
  (7R,8S)-7,8-diammoniononanoate + CO2 + ATP = (4R,5S)-dethiobiotin + ADP + phosphate + 3 H(+)
- BioB, Biotin synthase (COG0502; EC 2.8.1.6): KORDIASMS9_RS03435 (WP_114901495.1, 369 aa)
  (4R,5S)-dethiobiotin + (sulfur carrier)-SH + 2 reduced [2Fe-2S]-[ferredoxin] + 2 S-adenosyl-L-methionine = (sulfur carrier)-H + biotin + 2 5'-deoxyadenosine + 2 L-methionine + 2 oxidized [2Fe-2S]-[ferredoxin]
- BirA2, Biotin-protein ligase (COG0340; EC 6.3.4.15): KORDIASMS9_RS11170 (WP_114902925.1, 243 aa)
  biotin + L-lysyl-[protein] + ATP = N(6)-biotinyl-L-lysyl-[protein] + AMP + diphosphate + H(+)
Not found in this genome: BioW (COG1424)
